Organism: Neopipo cinnamomea. Proteins placed by automatic annotation (unreviewed entries).

Sub-pathway: dUMP from dCTP (dUTP route)
Step 2 of 2: dUTP diphosphatase (EC 3.6.1.23). Genes: Dut (NEOCIN_R04940, A0A7K4QR19)
  dUTP + H2O = dUMP + diphosphate + H(+) [RHEA:10248]

Pathway: dUMP biosynthesis (pyrimidine metabolism) in Neopipo cinnamomea.
